# Histidine metabolism - Yersinia fenwicki NZRM 4767
KEGG pathway yfe00340
Organism: Yersinia fenwicki NZRM 4767
Derived from the reference map by orthology, which does not show that the pathway is active here.
Only part of this genome's gene assignments is listed here.
Class: Metabolism > Amino acid metabolism

Histidine biosynthesis, PRPP => histidine (module M00026, complete in this genome)
1. 5-Phospho-alpha-D-ribose 1-diphosphate <=> 1-(5-Phospho-D-ribosyl)-ATP. Reaction R01071.
2. 1-(5-Phospho-D-ribosyl)-ATP => Phosphoribosyl-AMP. Reaction R04035.
3. Phosphoribosyl-AMP => 5-(5-Phospho-D-ribosylaminoformimino)-1-(5-phosphoribosyl)-imidazole-4-carboxamide. Reaction R04037.
4. 5-(5-Phospho-D-ribosylaminoformimino)-1-(5-phosphoribosyl)-imidazole-4-carboxamide => N-(5'-Phospho-D-1'-ribulosylformimino)-5-amino-1-(5''-phospho-D-ribosyl)-4-imidazolecarboxamide. Reaction R04640.
5. N-(5'-Phospho-D-1'-ribulosylformimino)-5-amino-1-(5''-phospho-D-ribosyl)-4-imidazolecarboxamide => D-erythro-1-(Imidazol-4-yl)glycerol 3-phosphate. Reaction R04558.
6. D-erythro-1-(Imidazol-4-yl)glycerol 3-phosphate => 3-(Imidazol-4-yl)-2-oxopropyl phosphate. D-erythro-1-(Imidazol-4-yl)glycerol 3-phosphate <=> 3-(Imidazol-4-yl)-2-oxopropyl phosphate + H2O (R03457, EC 4.2.1.19). Catalysed by imidazoleglycerol-phosphate dehydratase / histidinol-phosphatase: hisB (ACF3VQ_13540).
7. 3-(Imidazol-4-yl)-2-oxopropyl phosphate <=> L-Histidinol phosphate. L-Histidinol phosphate + 2-Oxoglutarate <=> 3-(Imidazol-4-yl)-2-oxopropyl phosphate + L-Glutamate (R03243, EC 2.6.1.9). Catalysed by histidinol-phosphate aminotransferase: hisC (ACF3VQ_13535).
8. L-Histidinol phosphate => L-Histidinol. L-Histidinol phosphate + H2O <=> L-Histidinol + Orthophosphate (R03013, EC 3.1.3.15). Catalysed by imidazoleglycerol-phosphate dehydratase / histidinol-phosphatase: hisB.
9. L-Histidinol => L-Histidinal. L-Histidinol + NAD+ <=> L-Histidinal + NADH + H+ (R03012, EC 1.1.1.23). Catalysed by histidinol dehydrogenase: hisD (ACF3VQ_13530).
10. L-Histidinal => L-Histidine. L-Histidinal + H2O + NAD+ <=> L-Histidine + NADH + H+ (R01163, EC 1.1.1.23). Catalysed by histidinol dehydrogenase: hisD.

Histidine degradation, histidine => N-formiminoglutamate => glutamate (module M00045, partly present)
1. L-Histidine => Urocanate. Reaction R01168.
2. Urocanate => 4-Imidazolone-5-propanoate. 4-Imidazolone-5-propanoate <=> Urocanate + H2O (R02914, EC 4.2.1.49). Catalysed by urocanate hydratase: hutU (ACF3VQ_00365).
3. 4-Imidazolone-5-propanoate => N-Formimino-L-glutamate. 4-Imidazolone-5-propanoate + H2O <=> N-Formimino-L-glutamate (R02288, EC 3.5.2.7). Catalysed by imidazolonepropionase: hutI (ACF3VQ_11865).
4. N-Formimino-L-glutamate => N-Formyl-L-glutamate. Reaction R02286.
5. N-Formyl-L-glutamate => L-Glutamate. N-Formyl-L-glutamate + H2O <=> Formate + L-Glutamate (R00525, EC 3.5.1.68). Catalysed by N-formylglutamate deformylase: hutG (ACF3VQ_11870).

Further reactions
* L-Glutamate + L-Cysteine => gamma-L-Glutamyl-L-cysteine. ATP + L-Glutamate + L-Cysteine <=> ADP + Orthophosphate + gamma-L-Glutamyl-L-cysteine (R00894, EC 6.3.2.2). Catalysed by glutamate---cysteine ligase: gshA (ACF3VQ_16085).

Modules complete in this genome
* Histidine biosynthesis, PRPP => histidine (M00026)
